A KEGG organism pathway
Organism: Dietzia timorensis (Prokaryotes > Bacteria > Actinomycetota > Dietzia)
Projected from a reference pathway through KEGG orthologs, so not all of it need apply to this organism.

[Reactions]
Benzoyl phosphate => Benzoate. Benzoyl phosphate + H2O <=> Benzoate + Orthophosphate (R01421, EC 3.6.1.7). Catalysed by acylphosphatase: BJL86_1874.
Crotonoyl-CoA => (S)-3-Hydroxybutanoyl-CoA. (S)-3-Hydroxybutanoyl-CoA <=> Crotonoyl-CoA + H2O (R03026, EC 4.2.1.17). Catalysed by enoyl-CoA hydratase: BJL86_0807.
Thiobenzamide => Thiobenzamide S-oxide. Thiobenzamide + Oxygen + NADPH + H+ <=> Thiobenzamide S-oxide + NADP+ + H2O (R07836, EC 1.14.13.-). Catalysed by monooxygenase: BJL86_2187, BJL86_3074.
Thiobenzamide S-oxide => Thiobenzamide S,S-dioxide. Thiobenzamide S-oxide + NADPH + H+ + Oxygen <=> Thiobenzamide S,S-dioxide + NADP+ + H2O (R07837, EC 1.14.13.-). Catalysed by monooxygenase: BJL86_2187, BJL86_3074.
Benzamide => Benzoate. Benzamide + H2O <=> Benzoate + Ammonia (R05590, EC 3.5.1.4). Catalysed by amidase: BJL86_0609, BJL86_3130.

Name of this pathway: Aminobenzoate degradation - Dietzia timorensis
KEGG pathway dtm00627
Class: Metabolism > Xenobiotics biodegradation and metabolism
